Organism: Smittium megazygosporum. Proteins placed by automatic annotation (unreviewed entries).

Other members. Genes: BB560_004147 (A0A2T9Z9Z7)

Pathway: 7,8-dihydroneopterin triphosphate biosynthesis (cofactor biosynthesis) in Smittium megazygosporum.
